N(7)-methylguanine-tRNA biosynthesis in Aspergillus candidus

Class: tRNA modification. Proteins placed by automatic annotation (unreviewed entries).

Member: tRNA (guanine(46)-N(7))-methyltransferase (EC 2.1.1.33). Genes: TRM8 (BDW47DRAFT_97304, A0A2I2FPG1)
  guanosine(46) in tRNA + S-adenosyl-L-methionine = N(7)-methylguanosine(46) in tRNA + S-adenosyl-L-homocysteine [RHEA:42708]
Other members. Genes: BDW47DRAFT_108963 (A0A2I2F6F9)
